MapMan bin: Cytoskeleton organisation > microfilament network > actin polymerisation > formin actin filament elongation factor activities > group-I formin
Species: Zostera marina
Database: MapMan bin assignment (PLAZA 5.0)
Identifier: 20.2.2.6.1
Parent bin: Cytoskeleton organisation > microfilament network > actin polymerisation > formin actin filament elongation factor activities

Genes assigned to this bin (5):
- Zosma02g14240
- Zosma03g31670
- Zosma05g09100
- Zosma05g30080
- Zosma06g18200
